Peptidoglycan recycling in Salinicola socius

Class: Cell wall biogenesis. Proteins placed by automatic annotation (unreviewed entries).

Member: anhydro-N-acetylmuramic acid kinase (EC 2.7.1.170). Genes: anmK (BTW07_15615, A0A1Q8SPF1)
  1,6-anhydro-N-acetyl-beta-muramate + ATP + H2O = N-acetyl-D-muramate 6-phosphate + ADP + H(+) [RHEA:24952]
Member: UDP-N-acetylmuramate L-alanyl-gamma-D-glutamyl-meso-2,6-diaminoheptanedioate ligase (EC 6.3.2.45). Genes: mpl (BTW07_13420, A0A1Q8SQ96)
  UDP-N-acetyl-alpha-D-muramate + L-alanyl-gamma-D-glutamyl-meso-2,6-diaminopimelate + ATP = UDP-N-acetyl-alpha-D-muramoyl-L-alanyl-gamma-D-glutamyl-meso-2,6-diaminopimelate + ADP + phosphate + H(+) [RHEA:29563]
Other members. Genes: nagZ (BTW07_10685, A0A1Q8SS18)
